External stimuli response > pathogen > defense mechanisms > systemic acquired resistance (SAR) > pipecolic acid metabolism
Cucumis sativus L., MapMan bin assignment (PLAZA 5.0)

Identifier: 26.9.3.1.5
Parent bin: External stimuli response > pathogen > defense mechanisms > systemic acquired resistance (SAR)
Child terms with annotated genes: External stimuli response > pathogen > defense mechanisms > systemic acquired resistance (SAR) > pipecolic acid metabolism > aminotransferase (ALD1) (1); External stimuli response > pathogen > defense mechanisms > systemic acquired resistance (SAR) > pipecolic acid metabolism > cyclodeaminase (SARD4) (1); External stimuli response > pathogen > defense mechanisms > systemic acquired resistance (SAR) > pipecolic acid metabolism > pipecolate oxidase (SOX) (1)

External stimuli response > pathogen > defense mechanisms > systemic acquired resistance (SAR) > pipecolic acid metabolism > aminotransferase (ALD1) (1):
CsaV3_2G033650

External stimuli response > pathogen > defense mechanisms > systemic acquired resistance (SAR) > pipecolic acid metabolism > cyclodeaminase (SARD4) (1):
CsaV3_3G017540

External stimuli response > pathogen > defense mechanisms > systemic acquired resistance (SAR) > pipecolic acid metabolism > pipecolate oxidase (SOX) (1):
- CsaV3_3G047160
